Urea cycle in Methylobacterium planeticum

Class: Nitrogen metabolism. Proteins placed by automatic annotation (unreviewed entries).

Sub-pathway: L-ornithine and urea from L-arginine
Step 1 of 1: arginase (EC 3.5.3.1). Genes: rocF (F6X51_24860, A0A6N6MH41)
  L-arginine + H2O = urea + L-ornithine [RHEA:20569]
